Organism: Solanum lycopersicum
Source: MapMan bin assignment (MapMan store resource 539)

Genes assigned to this bin (4):
LOC101260457, LOC101260693, Solyc07g021170, Solyc12g044760

MapMan bin: Cell wall organisation > cell wall proteins > hydroxyproline-rich glycoprotein activities > extensin activities > extensin glycosylation > hydroxyproline beta-1,4-arabinosyltransferase (HPAT)
Identifier: 21.4.1.3.3.2
Parent bin: Cell wall organisation > cell wall proteins > hydroxyproline-rich glycoprotein activities > extensin activities > extensin glycosylation
